Lipopolysaccharide biosynthesis in Thermodesulfobacterium geofontis OPF15

Class: Bacterial outer membrane biogenesis. Proteins placed by automatic annotation (unreviewed entries).

Member: 3-deoxy-8-phosphooctulonate synthase (EC 2.5.1.55). Genes: kdsA (TOPB45_0477, F8C437)
  D-arabinose 5-phosphate + phosphoenolpyruvate + H2O = 3-deoxy-alpha-D-manno-2-octulosonate-8-phosphate + phosphate [RHEA:14053]
Member: 3-deoxy-manno-octulosonate cytidylyltransferase (EC 2.7.7.38). Genes: kdsB (TOPB45_1080, F8C622)
  3-deoxy-alpha-D-manno-oct-2-ulosonate + CTP = CMP-3-deoxy-beta-D-manno-octulosonate + diphosphate [RHEA:23448]
